Thhalv10018925m.g targets
Eutrema salsugineum, PlantRegMap

Method: promoter scan with the factor's binding motif, no further support

Genes with the motif in their promoter (474):
Thhalv10027838m.g, Thhalv10005823m.g, Thhalv10012903m.g, Thhalv10010541m.g, Thhalv10000178m.g, Thhalv10001652m.g, Thhalv10000091m.g, Thhalv10005968m.g, Thhalv10021863m.g, Thhalv10001566m.g, Thhalv10022151m.g, Thhalv10010322m.g, Thhalv10019551m.g, Thhalv10023257m.g, Thhalv10028960m.g, Thhalv10010250m.g, Thhalv10025302m.g, Thhalv10006503m.g, Thhalv10005815m.g, Thhalv10008080m.g, Thhalv10014262m.g, Thhalv10024505m.g, Thhalv10020844m.g, Thhalv10022543m.g, Thhalv10003036m.g,
Thhalv10011652m.g, Thhalv10023015m.g, Thhalv10016914m.g, Thhalv10028696m.g, Thhalv10003897m.g, Thhalv10016377m.g, Thhalv10023850m.g, Thhalv10020750m.g, Thhalv10008750m.g, Thhalv10015347m.g, Thhalv10001659m.g, Thhalv10029330m.g, Thhalv10012788m.g, Thhalv10020706m.g, Thhalv10027773m.g, Thhalv10002641m.g, Thhalv10001486m.g, Thhalv10009673m.g, Thhalv10001892m.g, Thhalv10006437m.g, Thhalv10028461m.g, Thhalv10014183m.g, Thhalv10008489m.g, Thhalv10006712m.g, Thhalv10029437m.g,
Thhalv10026257m.g, Thhalv10018706m.g, Thhalv10005321m.g, Thhalv10012402m.g, Thhalv10002519m.g, Thhalv10022153m.g, Thhalv10018780m.g, Thhalv10015876m.g, Thhalv10027095m.g, Thhalv10010386m.g, Thhalv10011432m.g, Thhalv10016944m.g, Thhalv10012880m.g, Thhalv10021227m.g, Thhalv10021448m.g, Thhalv10011262m.g, Thhalv10002949m.g, Thhalv10001133m.g, Thhalv10012471m.g, Thhalv10022024m.g, Thhalv10015066m.g, Thhalv10005455m.g, Thhalv10021764m.g, Thhalv10007326m.g, Thhalv10008276m.g,
Thhalv10010210m.g, Thhalv10023973m.g, Thhalv10003081m.g, Thhalv10008884m.g, Thhalv10001418m.g, Thhalv10024148m.g, Thhalv10014577m.g, Thhalv10009954m.g, Thhalv10021850m.g, Thhalv10017809m.g, Thhalv10001016m.g, Thhalv10024894m.g, Thhalv10025401m.g, Thhalv10005147m.g, Thhalv10022140m.g, Thhalv10024974m.g, Thhalv10026131m.g, Thhalv10017474m.g, Thhalv10002950m.g, Thhalv10018778m.g, Thhalv10025500m.g, Thhalv10027680m.g, Thhalv10021611m.g, Thhalv10013635m.g, Thhalv10000066m.g,
Thhalv10024362m.g, Thhalv10018994m.g, Thhalv10005803m.g, Thhalv10015532m.g, Thhalv10005128m.g, Thhalv10018105m.g, Thhalv10015258m.g, Thhalv10028521m.g, Thhalv10022795m.g, Thhalv10025119m.g, Thhalv10022820m.g, Thhalv10002906m.g, Thhalv10023258m.g, Thhalv10001675m.g, Thhalv10022327m.g, Thhalv10020500m.g, Thhalv10010657m.g, Thhalv10028491m.g, Thhalv10000036m.g, Thhalv10016620m.g, Thhalv10028734m.g, Thhalv10007943m.g, Thhalv10026997m.g, Thhalv10014595m.g, Thhalv10005553m.g,
Thhalv10028823m.g, Thhalv10000647m.g, Thhalv10002691m.g, Thhalv10000230m.g, Thhalv10000726m.g, Thhalv10010794m.g, Thhalv10019504m.g, Thhalv10010256m.g, Thhalv10023826m.g, Thhalv10016513m.g, Thhalv10028950m.g, Thhalv10000713m.g, Thhalv10019100m.g, Thhalv10006558m.g, Thhalv10021527m.g, Thhalv10017477m.g, Thhalv10016227m.g, Thhalv10007589m.g, Thhalv10000411m.g, Thhalv10013827m.g, Thhalv10007384m.g, Thhalv10026307m.g, Thhalv10022626m.g, Thhalv10028534m.g, Thhalv10012477m.g,
Thhalv10014786m.g, Thhalv10011564m.g, Thhalv10000656m.g, Thhalv10025133m.g, Thhalv10002059m.g, Thhalv10005226m.g, Thhalv10027956m.g, Thhalv10016017m.g, Thhalv10008335m.g, Thhalv10004465m.g, Thhalv10007635m.g, Thhalv10013114m.g, Thhalv10000563m.g, Thhalv10000716m.g, Thhalv10025046m.g, Thhalv10025882m.g, Thhalv10013312m.g, Thhalv10022109m.g, Thhalv10001787m.g, Thhalv10022695m.g, Thhalv10002924m.g, Thhalv10004528m.g, Thhalv10027870m.g, Thhalv10003019m.g, Thhalv10015053m.g,
Thhalv10000273m.g, Thhalv10005834m.g, Thhalv10011065m.g, Thhalv10016290m.g, Thhalv10015432m.g, Thhalv10023938m.g, Thhalv10003053m.g, Thhalv10026817m.g, Thhalv10019720m.g, Thhalv10001242m.g, Thhalv10008753m.g, Thhalv10026465m.g, Thhalv10023996m.g, Thhalv10024596m.g, Thhalv10003986m.g, Thhalv10020700m.g, Thhalv10005031m.g, Thhalv10021988m.g, Thhalv10006096m.g, Thhalv10008409m.g, Thhalv10001158m.g, Thhalv10001405m.g, Thhalv10008486m.g, Thhalv10024140m.g, Thhalv10010095m.g,
Thhalv10002299m.g, Thhalv10021647m.g, Thhalv10016874m.g, Thhalv10008530m.g, Thhalv10003375m.g, Thhalv10003115m.g, Thhalv10003194m.g, Thhalv10018818m.g, Thhalv10024517m.g, Thhalv10001807m.g, Thhalv10004924m.g, Thhalv10023592m.g, Thhalv10005584m.g, Thhalv10006257m.g, Thhalv10024631m.g, Thhalv10000718m.g, Thhalv10018220m.g, Thhalv10012003m.g, Thhalv10020743m.g, Thhalv10010157m.g, Thhalv10004012m.g, Thhalv10006026m.g, Thhalv10027984m.g, Thhalv10020978m.g, Thhalv10002363m.g,
Thhalv10010448m.g, Thhalv10029106m.g, Thhalv10002868m.g, Thhalv10022240m.g, Thhalv10027882m.g, Thhalv10009625m.g, Thhalv10000172m.g, Thhalv10011149m.g, Thhalv10012277m.g, Thhalv10011091m.g, Thhalv10025163m.g, Thhalv10022997m.g, Thhalv10005225m.g, Thhalv10026067m.g, Thhalv10028038m.g, Thhalv10029530m.g, Thhalv10013359m.g, Thhalv10025323m.g, Thhalv10012975m.g, Thhalv10019385m.g, Thhalv10028804m.g, Thhalv10004975m.g, Thhalv10005554m.g, Thhalv10013809m.g, Thhalv10001599m.g,
Thhalv10019540m.g, Thhalv10014886m.g, Thhalv10028318m.g, Thhalv10001534m.g, Thhalv10002142m.g, Thhalv10002143m.g, Thhalv10023330m.g, Thhalv10023864m.g, Thhalv10021426m.g, Thhalv10013129m.g, Thhalv10027362m.g, Thhalv10028145m.g, Thhalv10018652m.g, Thhalv10021717m.g, Thhalv10026635m.g, Thhalv10006559m.g, Thhalv10006001m.g, Thhalv10020669m.g, Thhalv10024439m.g, Thhalv10003064m.g, Thhalv10023077m.g, Thhalv10012109m.g, Thhalv10006602m.g, Thhalv10023958m.g, Thhalv10017722m.g,
Thhalv10014716m.g, Thhalv10016581m.g, Thhalv10002452m.g, Thhalv10014278m.g, Thhalv10029099m.g, Thhalv10013408m.g, Thhalv10015162m.g, Thhalv10017618m.g, Thhalv10026888m.g, Thhalv10024080m.g, Thhalv10027981m.g, Thhalv10000840m.g, Thhalv10024467m.g, Thhalv10004444m.g, Thhalv10026917m.g, Thhalv10006182m.g, Thhalv10019237m.g, Thhalv10013379m.g, Thhalv10014164m.g, Thhalv10004291m.g, Thhalv10015725m.g, Thhalv10015678m.g, Thhalv10004371m.g, Thhalv10027068m.g, Thhalv10024315m.g,
Thhalv10011703m.g, Thhalv10019330m.g, Thhalv10028100m.g, Thhalv10016330m.g, Thhalv10009682m.g, Thhalv10014346m.g, Thhalv10023230m.g, Thhalv10008945m.g, Thhalv10024950m.g, Thhalv10015840m.g, Thhalv10021968m.g, Thhalv10026060m.g, Thhalv10022350m.g, Thhalv10023789m.g, Thhalv10008645m.g, Thhalv10016557m.g, Thhalv10007045m.g, Thhalv10003964m.g, Thhalv10001676m.g, Thhalv10011143m.g, Thhalv10001259m.g, Thhalv10001618m.g, Thhalv10021293m.g, Thhalv10020579m.g, Thhalv10028257m.g,
Thhalv10029521m.g, Thhalv10028988m.g, Thhalv10006082m.g, Thhalv10003840m.g, Thhalv10027077m.g, Thhalv10006809m.g, Thhalv10005292m.g, Thhalv10026205m.g, Thhalv10027660m.g, Thhalv10028485m.g, Thhalv10005934m.g, Thhalv10008013m.g, Thhalv10027734m.g, Thhalv10010645m.g, Thhalv10017002m.g, Thhalv10012338m.g, Thhalv10020751m.g, Thhalv10023859m.g, Thhalv10001137m.g, Thhalv10003549m.g, Thhalv10012580m.g, Thhalv10015115m.g, Thhalv10004692m.g, Thhalv10012638m.g, Thhalv10016252m.g,
Thhalv10000773m.g, Thhalv10021309m.g, Thhalv10007347m.g, Thhalv10019225m.g, Thhalv10017849m.g, Thhalv10020475m.g, Thhalv10007162m.g, Thhalv10017691m.g, Thhalv10028121m.g, Thhalv10010279m.g, Thhalv10001163m.g, Thhalv10000601m.g, Thhalv10000481m.g, Thhalv10026755m.g, Thhalv10011856m.g, Thhalv10021996m.g, Thhalv10015495m.g, Thhalv10004377m.g, Thhalv10016078m.g, Thhalv10021973m.g, Thhalv10023293m.g, Thhalv10009610m.g, Thhalv10024752m.g, Thhalv10000508m.g, Thhalv10015019m.g,
Thhalv10019435m.g, Thhalv10016920m.g, Thhalv10000544m.g, Thhalv10021508m.g, Thhalv10003055m.g, Thhalv10018422m.g, Thhalv10010115m.g, Thhalv10028871m.g, Thhalv10011302m.g, Thhalv10019662m.g, Thhalv10016484m.g, Thhalv10027847m.g, Thhalv10026056m.g, Thhalv10001590m.g, Thhalv10016883m.g, Thhalv10021490m.g, Thhalv10017218m.g, Thhalv10002632m.g, Thhalv10028316m.g, Thhalv10019943m.g, Thhalv10005678m.g, Thhalv10012947m.g, Thhalv10005738m.g, Thhalv10001448m.g, Thhalv10009310m.g,
Thhalv10023296m.g, Thhalv10019582m.g, Thhalv10013894m.g, Thhalv10002574m.g, Thhalv10003856m.g, Thhalv10010199m.g, Thhalv10019471m.g, Thhalv10009551m.g, Thhalv10005550m.g, Thhalv10017725m.g, Thhalv10011138m.g, Thhalv10020996m.g, Thhalv10028507m.g, Thhalv10019464m.g, Thhalv10003540m.g, Thhalv10014059m.g, Thhalv10024957m.g, Thhalv10016305m.g, Thhalv10016005m.g, Thhalv10003835m.g, Thhalv10017058m.g, Thhalv10009653m.g, Thhalv10027349m.g, Thhalv10008133m.g, Thhalv10003061m.g,
Thhalv10026021m.g, Thhalv10014537m.g, Thhalv10015397m.g, Thhalv10009982m.g, Thhalv10024935m.g, Thhalv10006348m.g, Thhalv10024871m.g, Thhalv10028060m.g, Thhalv10028254m.g, Thhalv10029000m.g, Thhalv10018100m.g, Thhalv10028419m.g, Thhalv10025803m.g, Thhalv10025755m.g, Thhalv10009831m.g, Thhalv10008736m.g, Thhalv10025491m.g, Thhalv10023347m.g, Thhalv10000156m.g, Thhalv10023626m.g, Thhalv10015662m.g, Thhalv10023565m.g, Thhalv10026723m.g, Thhalv10021238m.g, Thhalv10020513m.g,
Thhalv10001257m.g, Thhalv10019561m.g, Thhalv10018259m.g, Thhalv10016267m.g, Thhalv10014225m.g, Thhalv10029035m.g, Thhalv10019456m.g, Thhalv10014413m.g, Thhalv10007041m.g, Thhalv10024431m.g, Thhalv10025086m.g, Thhalv10001619m.g, Thhalv10002782m.g, Thhalv10019178m.g, Thhalv10026849m.g, Thhalv10023255m.g, Thhalv10028762m.g, Thhalv10017321m.g, Thhalv10000112m.g, Thhalv10018417m.g, Thhalv10009794m.g, Thhalv10022212m.g, Thhalv10007236m.g, Thhalv10027780m.g
